A KEGG organism pathway
Organism: Wolinella succinogenes (Prokaryotes > Bacteria > Campylobacterota > Wolinella)
Genes are placed on KEGG's reference pathway by orthology. The organism may not use every step.

[Reaction sequence 1]
Step 1: Nitrate => Nitrite. Nitrite + Acceptor + H2O <=> Nitrate + Reduced acceptor (R00798, EC 1.7.99.-). Catalysed by nitrate reductase (cytochrome): NAPA (WS1178); nitrate reductase (cytochrome), electron transfer subunit: NAPB (WS1174). Alternatively: 2 Ferrocytochrome + Nitrate <=> 2 Ferricytochrome + Nitrite + H2O (R03071, EC 1.9.6.1). Catalysed by nitrate reductase (cytochrome): NAPA.
Step 2: Nitrite => Ammonia. Ammonia + 2 H2O + 6 Ferricytochrome c <=> Nitrite + 6 Ferrocytochrome c + 6 H+ (R05712, EC 1.7.2.2). Catalysed by nitrite reductase (cytochrome c-552): NRFA (WS0969); cytochrome c nitrite reductase small subunit: NRFH (WS0970).

[Further reactions]
  Nitrogen => Ammonia. 16 ATP + Nitrogen + 8 Reduced ferredoxin + 8 H+ + 16 H2O <=> 16 Orthophosphate + 16 ADP + 8 Oxidized ferredoxin + 2 Ammonia + Hydrogen (R05185, EC 1.18.6.1). Catalysed by nitrogenase molybdenum-iron protein alpha chain: NIFD (WS1392); nitrogenase iron protein NifH: NIFH (WS1394); nitrogenase molybdenum-iron protein beta chain: NIFK (WS1391).
  Nitrous oxide => Nitrogen. Nitrogen + 2 Ferricytochrome c + H2O <=> Nitrous oxide + 2 Ferrocytochrome c + 2 H+ (R02804, EC 1.7.2.4). Catalysed by nitrous-oxide reductase: NOSZ (WS0916), NOSZ (WS0914).
  Ammonia => L-Glutamine. ATP + L-Glutamate + Ammonia <=> ADP + Orthophosphate + L-Glutamine (R00253, EC 6.3.1.2). Catalysed by glutamine synthetase: GLNA (WS2124).
  L-Glutamate <=> Ammonia. L-Glutamate + NADP+ + H2O <=> 2-Oxoglutarate + Ammonia + NADPH + H+ (R00248, EC 1.4.1.13, 1.4.1.4). Catalysed by glutamate dehydrogenase (NADP+): gdhA (WS1924); glutamate synthase (NADPH) large chain: WS1202; glutamate synthase (NADPH) small chain: gltD (WS1201).
  L-Glutamine => L-Glutamate. 2 L-Glutamate + NADP+ <=> L-Glutamine + 2-Oxoglutarate + NADPH + H+ (R00114, EC 1.4.1.13). Catalysed by glutamate synthase (NADPH) large chain: WS1202; glutamate synthase (NADPH) small chain: gltD.
  CO2 => HCO3-. HCO3- + H+ <=> CO2 + H2O (R10092, EC 4.2.1.1). Catalysed by carbonic anhydrase: CYNT (WS0293).
  Hydroxylamine => Ammonia. Ammonia + NAD+ + H2O <=> Hydroxylamine + NADH + H+ (R00143, EC 1.7.99.1). Catalysed by hydroxylamine reductase: WS1183.
  2-Nitropropane => Nitrite. Ethylnitronate + Oxygen + Reduced FMN <=> Acetaldehyde + Nitrite + FMN + H2O (R00025, EC 1.13.12.16). Catalysed by nitronate monooxygenase: WS0242.

Name of this pathway: Nitrogen metabolism - Wolinella succinogenes
KEGG pathway wsu00910
Class: Metabolism > Energy metabolism

[Modules complete in this genome]
  Dissimilatory nitrate reduction, nitrate => ammonia (M00530)
  Nitrogen fixation, nitrogen => ammonia (M00175)
